# Nucleotide excision repair - Coregonus clupeaformis (lake whitefish)
KEGG pathway cclu03420
Organism: Coregonus clupeaformis (lake whitefish) (Eukaryotes > Animals > Fishes > other Teleostei)
Projected from a reference pathway through KEGG orthologs, so not all of it need apply to this organism.
Class: Genetic Information Processing > Replication and repair

Nucleotide excision repair (NER) is a mechanism to recognize and repair bulky DNA damage caused by compounds, environmental carcinogens, and exposure to UV-light. In humans hereditary defects in the NER pathway are linked to at least three diseases: xeroderma pigmentosum (XP), Cockayne syndrome (CS), and trichothiodystrophy (TTD). The repair of damaged DNA involves at least 30 polypeptides within two different sub-pathways of NER known as transcription-coupled repair (TCR-NER) and global genome repair (GGR-NER). TCR refers to the expedited repair of lesions located in the actively transcribed strand of genes by RNA polymerase II (RNAP II). In GGR-NER the first step of damage recognition involves XPC-hHR23B complex together with XPE complex (in prokaryotes, uvrAB complex). The following steps of GGR-NER and TCR-NER are similar.

## Genes
* 121573629: cyclin-dependent kinase 7 [K02202; EC 2.7.11.22, 2.7.11.23]
* cdk7 (121584942): cyclin-dependent kinase 7 [K02202; EC 2.7.11.22, 2.7.11.23]
* 121550411: DNA polymerase epsilon subunit 1 [K02324; EC 2.7.7.7]
* pole2 (121539023): DNA polymerase epsilon subunit 2 [K02325; EC 2.7.7.7]
* pole3 (121583192): DNA polymerase epsilon subunit 3 [K02326; EC 2.7.7.7]
* pold2 (121581865): DNA polymerase delta subunit 2 [K02328]
* polr2a (121554521): DNA-directed RNA polymerase II subunit RPB1 [K03006; EC 2.7.7.6]
* 121571131: DNA-directed RNA polymerase II subunit RPB1 [K03006; EC 2.7.7.6]
* polr2l (123484716): DNA-directed RNA polymerases I, II, and III subunit RPABC5 [K03007]
* 121550249: DNA-directed RNA polymerase II subunit RPB11-a [K03008]
* 123492245: DNA-directed RNA polymerase II subunit RPB11-a-like [K03008]
* 121541972: DNA-directed RNA polymerase II subunit RPB2 [K03010; EC 2.7.7.6]
* polr2f (121550241): DNA-directed RNA polymerases I, II, and III subunit RPABC2 [K03014]
* 121538462: DNA-directed RNA polymerase II subunit RPB7 [K03015]
* 121587375: DNA-directed RNA polymerase II subunit RPB7 [K03015]
* polr2h (121577387): DNA-directed RNA polymerases I, II, and III subunit RPABC3 [K03016]
* 121531584: transcription initiation factor TFIIH subunit 1 [K03141]
* gtf2h1 (121540753): transcription initiation factor TFIIH subunit 1 [K03141]
* gtf2h2 (121530983): transcription initiation factor TFIIH subunit 2 [K03142]
* gtf2h3 (121584176): transcription initiation factor TFIIH subunit 3 [K03143]
* gtf2h4 (121572238): transcription initiation factor TFIIH subunit 4 [K03144]
* 121585816: transcription initiation factor TFIIH subunit 4 [K03144]
* 121579531: DNA polymerase delta subunit 3-like isoform X1 [K03504]
* pold4 (121535789): DNA polymerase delta subunit 4 [K03505]
* 121550972: E3 ubiquitin-protein ligase RBX1 [K03868; EC 2.3.2.32]
* 121569034: E3 ubiquitin-protein ligase RBX1 [K03868; EC 2.3.2.32]
* 121572959: proliferating cell nuclear antigen [K04802]
* 121584994: proliferating cell nuclear antigen [K04802]
* 121550227: cyclin H [K06634]
* 121585234: cyclin H [K06634]
* ddb2 (121540101): DNA damage-binding protein 2 isoform X1 [K10140]
* 121540776: DNA damage-binding protein 2 [K10140]
* ercc8 (121581855): DNA excision repair protein ERCC-8 [K10570]
* cul4b (121535136): cullin-4B [K10609]
* 121540387: cullin 4 [K10609]
* 121556791: cullin 4 [K10609]
* 123485655: cullin 4 [K10609]
* 121534853: DNA damage-binding protein 1 [K10610]
* 121573290: DNA damage-binding protein 1 [K10610]
* 121535440: DNA ligase 1 [K10747; EC 6.5.1.1, 6.5.1.6, 6.5.1.7]
* lig1 (121581379): DNA ligase 1 [K10747; EC 6.5.1.1, 6.5.1.6, 6.5.1.7]
* rfc1 (121562147): replication factor C subunit 1 [K10754]
* 121530780: replication factor C subunit 5-like [K10756]
* xpc (121538160): xeroderma pigmentosum group C-complementing protein [K10838]
* 121573435: UV excision repair protein RAD23 homolog B [K10839]
* 121576814: UV excision repair protein RAD23 homolog B-like [K10839]
* 121531302: caltractin-like [K10840]
* 121536972: caltractin [K10840]
* 121539239: caltractin-like [K10840]
* ercc6 (121553529): DNA excision repair protein ERCC-6 [K10841]
* mnat1 (121544840): CDK-activating kinase assembly factor MAT1 [K10842]
* 123487043: LOW QUALITY PROTEIN: general transcription and DNA repair factor IIH helicase subunit XPB-like [K10843; EC 5.6.2.4]
* ercc2 (121567535): DNA excision repair protein ERCC-2 [K10844; EC 5.6.2.3]
* gtf2h5 (121549259): TFIIH basal transcription factor complex TTD-A subunit [K10845]
* ercc4 (121547489): DNA excision repair protein ERCC-4 [K10848; EC 3.1.-.-]
* ercc1 (121555099): DNA excision repair protein ERCC-1 [K10849]
* polr2m (121579454): DNA-directed RNA polymerase II subunit GRINL1A [K21987]
* uvssa (121586626): UV-stimulated scaffold protein A [K23720]
